Pathway: Pyruvate metabolism - Staphylococcus parequorum
KEGG pathway spak00620
Organism: Staphylococcus parequorum (Prokaryotes > Bacteria > Bacilli > Staphylococcus)
Derived from the reference map by orthology, which does not show that the pathway is active here.
Only part of this genome's gene assignments is listed here.
Class: Metabolism > Carbohydrate metabolism

Reactions
- Enzyme N6-(dihydrolipoyl)lysine <=> Enzyme N6-(lipoyl)lysine. Enzyme N6-(dihydrolipoyl)lysine + NAD+ <=> Enzyme N6-(lipoyl)lysine + NADH + H+ (R07618, EC 1.8.1.4). Catalysed by dihydrolipoyl dehydrogenase: lpdA (AAA453_11360).
- Acetyl-CoA <=> Acetyl phosphate. Acetyl-CoA + Orthophosphate <=> CoA + Acetyl phosphate (R00230, EC 2.3.1.8). Catalysed by phosphate acetyltransferase: pta (AAA453_13580).
- Phosphoenolpyruvate => Pyruvate. ATP + Pyruvate <=> ADP + Phosphoenolpyruvate (R00200, EC 2.7.1.40). Catalysed by pyruvate kinase: pyk (AAA453_07670).
- Acetate <=> Acetyl adenylate. ATP + Acetate <=> Diphosphate + Acetyl adenylate (R00316, EC 6.2.1.1). Catalysed by acetyl-CoA synthetase: mbcS (AAA453_00615), acsA (AAA453_02910), acsA (AAA453_07475).
- Acetyl adenylate <=> Acetyl-CoA. Acetyl adenylate + CoA <=> AMP + Acetyl-CoA (R00236, EC 6.2.1.1). Catalysed by acetyl-CoA synthetase: mbcS, acsA.
- Acetyl-CoA => Malonyl-CoA. ATP + Acetyl-CoA + HCO3- <=> ADP + Orthophosphate + Malonyl-CoA (R00742, EC 6.4.1.2). Catalysed by acetyl-CoA carboxylase, biotin carboxylase subunit: accC (AAA453_08485); acetyl-CoA carboxylase carboxyl transferase subunit beta: accD (AAA453_07655).
- Phosphoenolpyruvate => Pyruvate. Nucleoside triphosphate + Pyruvate <=> NDP + Phosphoenolpyruvate (R02320, EC 2.7.1.40). Catalysed by pyruvate kinase: pyk.
- (S)-Malate <=> Fumarate. (S)-Malate <=> Fumarate + H2O (R01082, EC 4.2.1.2). Catalysed by fumarate hydratase, class II: fumC (AAA453_06985).
- Methylglyoxal => Pyruvate. Methylglyoxal + NAD+ + H2O <=> Pyruvate + NADH + H+ (R00203, EC 1.2.1.22). Catalysed by lactaldehyde dehydrogenase / glycolaldehyde dehydrogenase: aldA (AAA453_02120), aldA (AAA453_04030).
- (S)-Lactaldehyde => (S)-Lactate. (S)-Lactaldehyde + NAD+ + H2O <=> (S)-Lactate + NADH + H+ (R01446, EC 1.2.1.22). Catalysed by lactaldehyde dehydrogenase / glycolaldehyde dehydrogenase: aldA.

Modules complete in this genome
- Phosphate acetyltransferase-acetate kinase pathway, acetyl-CoA => acetate (M00579)
